One subsystem of AGORA2 Geobacillus stearothermophilus ATCC 7953, a genome-scale metabolic model of Geobacillus stearothermophilus ATCC 7953, version 2.01: 18 reactions and 4 genes.
Reactions are grouped by the subsystem they have in other AGORA2 strains.

reaction | equation | compartment | EC | gene rule | PMID
Hydrolysis of L-alanyl-L-aspartate | L-alanyl-L-aspartate + Water <=> L-alanine + L-aspartate | cytoplasm | 3.4.11.23 | g.241233.CDS.2728 or g.241233.CDS.2082 or g.241233.CDS.2801 or g.241233.CDS.2397 | -
Hydrolysis of L-alanyl-L-glutamine | L-alanyl-L-glutamine + Water <=> L-alanine + L-glutamine | cytoplasm | 3.4.11.23 | g.241233.CDS.2082 or g.241233.CDS.2728 or g.241233.CDS.2801 or g.241233.CDS.2397 | -
Hydrolysis of L-alanyl-L-glutamate | L-alanyl-L-glutamate + Water <=> L-alanine + L-glutamate | cytoplasm | 3.4.11.23 | g.241233.CDS.2082 or g.241233.CDS.2728 or g.241233.CDS.2801 or g.241233.CDS.2397 | -
Hydrolysis of L-alanylglycine | L-alanylglycine + Water <=> L-alanine + Glycine | cytoplasm | 3.4.11.23 | g.241233.CDS.2082 or g.241233.CDS.2728 or g.241233.CDS.2801 or g.241233.CDS.2397 | -
Hydrolysis of L-alanyl-L-histidine | L-alanyl-L-histidine + Water <=> L-alanine + L-histidine | cytoplasm | 3.4.11.23 | g.241233.CDS.2728 or g.241233.CDS.2082 or g.241233.CDS.2801 or g.241233.CDS.2397 | -
Hydrolysis of L-alanyl-L-leucine | L-alanyl-L-leucine + Water <=> L-alanine + L-leucine | cytoplasm | 3.4.11.23 | g.241233.CDS.2082 or g.241233.CDS.2728 or g.241233.CDS.2801 or g.241233.CDS.2397 | -
Hydrolysis of L-alanyl-L-threonine | L-alanyl-L-threonine + Water <=> L-alanine + L-threonine | cytoplasm | 3.4.11.23 | g.241233.CDS.2082 or g.241233.CDS.2728 or g.241233.CDS.2801 or g.241233.CDS.2397 | -
Hydrolysis of L-methionyl-L-alanine | Water + L-methionyl-L-alanine <=> L-alanine + L-methionine | cytoplasm | 3.4.11.23 | g.241233.CDS.2082 or g.241233.CDS.2728 or g.241233.CDS.2801 or g.241233.CDS.2397 | -
Hydrolysis of Glycyl-L-methionine | Glycyl-L-methionine + Water <=> Glycine + L-methionine | cytoplasm | 3.4.11.23 | g.241233.CDS.2728 or g.241233.CDS.2082 or g.241233.CDS.2801 or g.241233.CDS.2397 | -
Hydrolysis of Glycyl-L-asparagine | Glycyl-L-asparagine + Water <=> L-asparagine + Glycine | cytoplasm | 3.4.11.23 | g.241233.CDS.2082 or g.241233.CDS.2728 or g.241233.CDS.2801 or g.241233.CDS.2397 | -
Hydrolysis of Glycyl-L-aspartate | Glycyl-L-aspartate + Water <=> L-aspartate + Glycine | cytoplasm | 3.4.11.23 | g.241233.CDS.2082 or g.241233.CDS.2728 or g.241233.CDS.2801 or g.241233.CDS.2397 | -
Hydrolysis of Glycyl-L-glutamine | Glycyl-L-glutamine + Water <=> L-glutamine + Glycine | cytoplasm | 3.4.11.23 | g.241233.CDS.2728 or g.241233.CDS.2082 or g.241233.CDS.2801 or g.241233.CDS.2397 | -
Hydrolysis of Glycyl-L-glutamate | Glycyl-L-glutamate + Water <=> L-glutamate + Glycine | cytoplasm | 3.4.11.23 | g.241233.CDS.2728 or g.241233.CDS.2082 or g.241233.CDS.2801 or g.241233.CDS.2397 | -
Hydrolysis of Glycylleucine | Glycylleucine + Water <=> Glycine + L-leucine | cytoplasm | 3.4.11.2 | g.241233.CDS.2082 or g.241233.CDS.2728 or g.241233.CDS.2801 or g.241233.CDS.2397 | -
Hydrolysis of Glycylphenylalanine | Glycylphenylalanine + Water <=> Glycine + L-phenylalanine | cytoplasm | 3.4.11.2 | g.241233.CDS.2082 or g.241233.CDS.2728 or g.241233.CDS.2801 or g.241233.CDS.2397 | -
Hydrolysis of Prolylglycine | Glycylproline + Water <=> Glycine + L-proline | cytoplasm | 3.4.13.18 | g.241233.CDS.2728 or g.241233.CDS.2082 or g.241233.CDS.2801 or g.241233.CDS.2397 | -
Hydrolysis of Glycyl-L-tyrosine | Glycyl-L-tyrosine + Water <=> Glycine + L-tyrosine | cytoplasm | 3.4.11.23 | g.241233.CDS.2082 or g.241233.CDS.2728 or g.241233.CDS.2801 or g.241233.CDS.2397 | -
Gly-Cys aminopeptidase | Gly-Cys + Water => L-cysteine + Glycine | cytoplasm | - | g.241233.CDS.2728 or g.241233.CDS.2082 or g.241233.CDS.2801 or g.241233.CDS.2397 | -

Subsystem: Peptide metabolism